Virion - Adenovirus - Cebidichthys violaceus (monkeyface prickleback)
KEGG pathway cve03267
Organism: Cebidichthys violaceus (monkeyface prickleback) (Eukaryotes > Animals > Fishes > other Teleostei)
The steps and any description are KEGG's general ones. This genome's genes are matched to them by orthology.
Class: Genetic Information Processing > Information processing in viruses

Genes:
137889024: complement decay-accelerating factor-like isoform X1 [K04007]
137871664: CD86 antigen [K05413]
vsig8b (137867135): coxsackievirus and adenovirus receptor [K06788]
vsig8a (137868734): coxsackievirus and adenovirus receptor [K06788]
cxadr (137880153): coxsackievirus and adenovirus receptor [K06788]
